# Homologous recombination - Thermoanaerobacterium thermosaccharolyticum DSM 571
KEGG pathway ttm03440
Organism: Thermoanaerobacterium thermosaccharolyticum DSM 571 (Prokaryotes > Bacteria > Clostridia > Thermoanaerobacterium)
Derived from the reference map by orthology, which does not show that the pathway is active here.
Class: Genetic Information Processing > Replication and repair

[Genes]
- Tthe_1403: polyribonucleotide nucleotidyltransferase [K00962; EC 2.7.7.8]
- Tthe_1568: crossover junction endodeoxyribonuclease RuvC [K01159; EC 3.1.21.10]
- Tthe_2728: replicative DNA helicase [K02314; EC 5.6.2.3]
- Tthe_2690: DNA replication protein DnaC [K02315]
- Tthe_2013: DNA primase [K02316; EC 2.7.7.101]
- Tthe_0768: DNA polymerase III, alpha subunit [K02337; EC 2.7.7.7]
- Tthe_0002: DNA polymerase III, beta subunit [K02338; EC 2.7.7.7]
- Tthe_1172: DNA polymerase III, delta subunit [K02340; EC 2.7.7.7]
- Tthe_0080: DNA polymerase III, delta prime subunit [K02341; EC 2.7.7.7]
- Tthe_0050: DNA polymerase III, subunits gamma and tau [K02343; EC 2.7.7.7]
- Tthe_2734: single-strand binding protein [K03111]
- Tthe_1385: SMC domain protein [K03546]
- Tthe_1386: nuclease SbcCD, D subunit [K03547]
- Tthe_1567: Holliday junction DNA helicase RuvA [K03550]
- Tthe_1566: Holliday junction DNA helicase RuvB [K03551; EC 5.6.2.4]
- Tthe_1391: recA protein [K03553]
- Tthe_1390: regulatory protein RecX [K03565]
- Tthe_2200: helicase, RecD/TraA family [K03581; EC 3.1.11.5]
- Tthe_1202: DNA repair protein RecO [K03584]
- Tthe_0004: DNA replication and repair protein RecF [K03629]
- Tthe_1318: DNA repair protein RecN [K03631]
- Tthe_0964: putative transcriptional regulator [K03655; EC 5.6.2.4]
- Tthe_1511: ATP-dependent DNA helicase RecG [K03655; EC 5.6.2.4]
- Tthe_0531: ATP-dependent DNA helicase replicase [K03657; EC 5.6.2.4]
- Tthe_2091: ATP-dependent DNA helicase PcrA [K03657; EC 5.6.2.4]
- Tthe_2493: UvrD/REP helicase [K03657; EC 5.6.2.4]
- Tthe_1414: DNA polymerase III, alpha subunit [K03763; EC 2.7.7.7]
- Tthe_1528: primosomal protein N' [K04066; EC 5.6.2.4]
- Tthe_0052: recombination protein RecR [K06187]
- Tthe_1552: single-stranded-DNA-specific exonuclease RecJ [K07462; EC 3.1.-.-]
